Target: WNT16
Organism: Homo sapiens
Evidence: text mining, prediction, high-throughput screens or automatic expansion of pathway diagrams; not curated as such by hand
Identifier: Q9UBV4
Protein name: Protein Wnt-16

Text-mined or predicted regulation:
FOXO1 (Forkhead box protein O1) induces transcription of WNT16 [TFactS, DoRothEA confidence D; PMID 17609436]
JUN (Transcription factor Jun) induces transcription of WNT16 [ExTRI; PMID 23475960]
PBX1 (Pre-B-cell leukemia transcription factor 1) induces transcription of WNT16 [ExTRI; PMID 10500199]
TCF3 (Transcription factor E2-alpha) induces transcription of WNT16 [ExTRI; PMID 10500199]
Transcription factors without a cited paper, each regulates transcription of WNT16: EGR1, ESR1, FOXA1, STAT1, TFAP2C [PAZAR, DoRothEA confidence D]; KLF3, TCF7L2 [ReMap, DoRothEA confidence D]